5-phospho-alpha-D-ribose 1-diphosphate biosynthesis in Streptomyces dangxiongensis

Class: Metabolic intermediate biosynthesis. Proteins placed by automatic annotation (unreviewed entries).

Sub-pathway: 5-phospho-alpha-D-ribose 1-diphosphate from D-ribose 5-phosphate (route I)
Step 1 of 1: ribose-phosphate diphosphokinase (EC 2.7.6.1). Genes: prs (D9753_20835, A0A3G2JK13)
  D-ribose 5-phosphate + ATP = 5-phospho-alpha-D-ribose 1-diphosphate + AMP + H(+) [RHEA:15609]
